Fatty acid synthesis in Enterococcus faecalis ERR2221341
Subsystem of AGORA2 Enterococcus faecalis ERR2221341, a genome-scale metabolic model of Enterococcus faecalis ERR2221341, version 2.01. It holds 109 reactions and 6 genes.

- 2-methylpropionyl-ACP,isobutyryl-ACP + proton + Malonyl-[acyl-carrier protein] -> 4-methyl-3-oxo-pentanoyl-ACP + acyl carrier protein + Carbon dioxide in the cytosol. 2-methylpropionyl-ACPmalonyl-[acyl-carrier-protein] C-acyltransferase (decarboxylating) (EC 2.3.1.41), encoded by (ERR2221341.contigs.RAST.CDS.149 or ERR2221341.contigs.RAST.CDS.535) and ERR2221341.contigs.RAST.CDS.154. MetaNetX MNXR47568.
- 4-methyl-3-oxo-pentanoyl-ACP + proton + Nicotinamide adenine dinucleotide phosphate - reduced <-> 4-methyl-3-hydroxy-pentanoyl-ACP + Nicotinamide adenine dinucleotide phosphate in the cytosol. 4-methyl-3-oxo-pentanoyl-ACPNADP+ oxidoreductase (EC 1.1.1.100), encoded by ERR2221341.contigs.RAST.CDS.150. MetaNetX MNXR27684.
- 3-methylbutanoyl-ACP,isovaleryl-ACP + proton + Malonyl-[acyl-carrier protein] -> 5-methyl-3-oxo-hexanoyl-ACP + acyl carrier protein + Carbon dioxide in the cytosol. 3-methylbutanoyl-ACPmalonyl-[acyl-carrier-protein] C-acyltransferase (decarboxylating) (EC 2.3.1.41), encoded by ERR2221341.contigs.RAST.CDS.154 and (ERR2221341.contigs.RAST.CDS.149 or ERR2221341.contigs.RAST.CDS.535). MetaNetX MNXR47561.
- 5-methyl-3-oxo-hexanoyl-ACP + proton + Nicotinamide adenine dinucleotide phosphate - reduced <-> 5-methyl-3-hydroxy-hexanoyl-ACP + Nicotinamide adenine dinucleotide phosphate in the cytosol. 5-methyl-3-oxo-hexanoyl-ACPNADP+ oxidoreductase (EC 1.1.1.100), encoded by ERR2221341.contigs.RAST.CDS.150. MetaNetX MNXR27659.
- 5-methyl-3-hydroxy-hexanoyl-ACP -> 5-methyl-trans-hex-2-enoyl-ACP + Water in the cytosol. 5-methyl-3-hydroxy-hexanoyl-ACP hydro-lyase (EC 4.2.1.59), no gene assigned. MetaNetX MNXR27660.
- 5-methyl-trans-hex-2-enoyl-ACP + proton + Nicotinamide adenine dinucleotide - reduced -> 5-methyl-hexanoyl-ACP + Nicotinamide adenine dinucleotide in the cytosol. 5-methyl-trans-hex-2-enoyl-ACPNAD+ oxidoreductase (A-specific) (EC 1.3.1.9), encoded by ERR2221341.contigs.RAST.CDS.536. MetaNetX MNXR27713.
- 5-methyl-hexanoyl-ACP + proton + Malonyl-[acyl-carrier protein] -> 7-methyl-3-oxo-octanoyl-ACP + acyl carrier protein + Carbon dioxide in the cytosol. 5-methyl-hexanoyl-ACPmalonyl-[acyl-carrier-protein] C-acyltransferase (decarboxylating) (EC 2.3.1.41), encoded by (ERR2221341.contigs.RAST.CDS.149 or ERR2221341.contigs.RAST.CDS.535) and ERR2221341.contigs.RAST.CDS.154. MetaNetX MNXR47562.
- 7-methyl-3-oxo-octanoyl-ACP + proton + Nicotinamide adenine dinucleotide phosphate - reduced <-> 7-methyl-3-hydroxy-octanoyl-ACP + Nicotinamide adenine dinucleotide phosphate in the cytosol. 7-methyl-3-oxo-octanoyl-ACPNADP+ oxidoreductase (EC 1.1.1.100), encoded by ERR2221341.contigs.RAST.CDS.150. MetaNetX MNXR27663.
- 7-methyl-3-hydroxy-octanoyl-ACP -> 7-methyl-trans-oct-2-enoyl-ACP + Water in the cytosol. 7-methyl-3-hydroxy-octanoyl-ACP hydro-lyase (EC 4.2.1.59), no gene assigned. MetaNetX MNXR27664.
- 7-methyl-trans-oct-2-enoyl-ACP + proton + Nicotinamide adenine dinucleotide - reduced -> 7-methyl-octanoyl-ACP + Nicotinamide adenine dinucleotide in the cytosol. 7-methyl-trans-oct-2-enoyl-ACPNAD+ oxidoreductase (A-specific) (EC 1.3.1.9), encoded by ERR2221341.contigs.RAST.CDS.536. MetaNetX MNXR27714.
- 7-methyl-octanoyl-ACP + proton + Malonyl-[acyl-carrier protein] -> 9-methyl-3-oxo-decanoyl-ACP + acyl carrier protein + Carbon dioxide in the cytosol. 7-methyl-octanoyl-ACPmalonyl-[acyl-carrier-protein] C-acyltransferase (decarboxylating) (EC 2.3.1.41), encoded by ERR2221341.contigs.RAST.CDS.154 and (ERR2221341.contigs.RAST.CDS.149 or ERR2221341.contigs.RAST.CDS.535). MetaNetX MNXR47563.
- 9-methyl-3-oxo-decanoyl-ACP + proton + Nicotinamide adenine dinucleotide phosphate - reduced <-> 9-methyl-3-hydroxy-decanoyl-ACP + Nicotinamide adenine dinucleotide phosphate in the cytosol. 9-methyl-3-oxo-decanoyl-ACPNADP+ oxidoreductase (EC 1.1.1.100), encoded by ERR2221341.contigs.RAST.CDS.150. MetaNetX MNXR27667.
- 9-methyl-3-hydroxy-decanoyl-ACP -> 9-methyl-trans-dec-2-enoyl-ACP + Water in the cytosol. 9-methyl-3-hydroxy-decanoyl-ACP hydro-lyase (EC 4.2.1.59), no gene assigned. MetaNetX MNXR27668.
- 9-methyl-trans-dec-2-enoyl-ACP + proton + Nicotinamide adenine dinucleotide - reduced -> 9-methyl-decanoyl-ACP + Nicotinamide adenine dinucleotide in the cytosol. 9-methyl-trans-dec-2-enoyl-ACPNAD+ oxidoreductase (A-specific) (EC 1.3.1.9), encoded by ERR2221341.contigs.RAST.CDS.536. MetaNetX MNXR27715.
- 9-methyl-decanoyl-ACP + proton + Malonyl-[acyl-carrier protein] -> 11-methyl-3-oxo-dodecanoyl-ACP + acyl carrier protein + Carbon dioxide in the cytosol. 9-methyl-decanoyl-ACPmalonyl-[acyl-carrier-protein] C-acyltransferase (decarboxylating) (EC 2.3.1.41), encoded by ERR2221341.contigs.RAST.CDS.154 and (ERR2221341.contigs.RAST.CDS.535 or ERR2221341.contigs.RAST.CDS.149). MetaNetX MNXR47564.
- 11-methyl-3-oxo-dodecanoyl-ACP + proton + Nicotinamide adenine dinucleotide phosphate - reduced <-> 11-methyl-3-hydroxy-dodecanoyl-ACP + Nicotinamide adenine dinucleotide phosphate in the cytosol. 11-methyl-3-oxo-dodecanoyl-ACPNADP+ oxidoreductase (EC 1.1.1.100), encoded by ERR2221341.contigs.RAST.CDS.150. MetaNetX MNXR27671.
- 11-methyl-3-hydroxy-dodecanoyl-ACP -> 11-methyl-trans-dodec-2-enoyl-ACP + Water in the cytosol. 11-methyl-3-hydroxy-dodecanoyl-ACP hydro-lyase (EC 4.2.1.59), no gene assigned. MetaNetX MNXR27672.
- 11-methyl-trans-dodec-2-enoyl-ACP + proton + Nicotinamide adenine dinucleotide - reduced -> 11-methyl-dodecanoyl-ACP + Nicotinamide adenine dinucleotide in the cytosol. 11-methyl-trans-dodec-2-enoyl-ACPNAD+ oxidoreductase (A-specific) (EC 1.3.1.9), encoded by ERR2221341.contigs.RAST.CDS.536. MetaNetX MNXR27716.
- 11-methyl-dodecanoyl-ACP + proton + Malonyl-[acyl-carrier protein] -> 13-methyl-3-oxo-tetra-decanoyl-ACP + acyl carrier protein + Carbon dioxide in the cytosol. 11-methyl-dodecanoyl-ACPmalonyl-[acyl-carrier-protein] C-acyltransferase (decarboxylating) (EC 2.3.1.41), encoded by ERR2221341.contigs.RAST.CDS.154 and (ERR2221341.contigs.RAST.CDS.535 or ERR2221341.contigs.RAST.CDS.149). MetaNetX MNXR47565.
- 13-methyl-3-oxo-tetra-decanoyl-ACP + proton + Nicotinamide adenine dinucleotide phosphate - reduced <-> 13-methyl-3-hydroxy-tetra-decanoyl-ACP + Nicotinamide adenine dinucleotide phosphate in the cytosol. 13-methyl-3-oxo-tetra-decanoyl-ACPNADP+ oxidoreductase (EC 1.1.1.100), encoded by ERR2221341.contigs.RAST.CDS.150. MetaNetX MNXR27675.
- 13-methyl-3-hydroxy-tetra-decanoyl-ACP -> 13-methyl-trans-tetra-dec-2-enoyl-ACP + Water in the cytosol. 13-methyl-3-hydroxy-tetra-decanoyl-ACP hydro-lyase (EC 4.2.1.59), no gene assigned. MetaNetX MNXR27676.
- 13-methyl-trans-tetra-dec-2-enoyl-ACP + proton + Nicotinamide adenine dinucleotide - reduced -> 13-methyl-tetra-decanoyl-ACP + Nicotinamide adenine dinucleotide in the cytosol. 13-methyl-trans-tetra-dec-2-enoyl-ACPNAD+ oxidoreductase (A-specific) (EC 1.3.1.9), encoded by ERR2221341.contigs.RAST.CDS.536. MetaNetX MNXR27717.
- 13-methyl-tetra-decanoyl-ACP + proton + Malonyl-[acyl-carrier protein] -> 15-methyl-3-oxo-hexa-decanoyl-ACP + acyl carrier protein + Carbon dioxide in the cytosol. 13-methyl-tetra-decanoyl-ACPmalonyl-[acyl-carrier-protein] C-acyltransferase (decarboxylating) (EC 2.3.1.41), encoded by ERR2221341.contigs.RAST.CDS.154 and (ERR2221341.contigs.RAST.CDS.535 or ERR2221341.contigs.RAST.CDS.149). MetaNetX MNXR47566.
- 15-methyl-3-oxo-hexa-decanoyl-ACP + proton + Nicotinamide adenine dinucleotide phosphate - reduced <-> 15-methyl-3-hydroxy-hexa-decanoyl-ACP + Nicotinamide adenine dinucleotide phosphate in the cytosol. 15-methyl-3-oxo-hexa-decanoyl-ACPNADP+ oxidoreductase (EC 1.1.1.100), encoded by ERR2221341.contigs.RAST.CDS.150. MetaNetX MNXR27679.
- 15-methyl-3-hydroxy-hexa-decanoyl-ACP -> 15-methyl-trans-hexa-dec-2-enoyl-ACP + Water in the cytosol. 15-methyl-3-hydroxy-hexa-decanoyl-ACP hydro-lyase (EC 4.2.1.59), no gene assigned. MetaNetX MNXR27680.
- 15-methyl-trans-hexa-dec-2-enoyl-ACP + proton + Nicotinamide adenine dinucleotide - reduced -> 15-methyl-hexa-decanoyl-ACP + Nicotinamide adenine dinucleotide in the cytosol. 15-methyl-trans-hexa-dec-2-enoyl-ACPNAD+ oxidoreductase (A-specific) (EC 1.3.1.9), encoded by ERR2221341.contigs.RAST.CDS.536. MetaNetX MNXR27718.
- 2-methylbutanoyl-ACP,2-methylbutyryl-ACP + proton + Malonyl-[acyl-carrier protein] -> 4-methyl-3-oxo-hexanoyl-ACP + acyl carrier protein + Carbon dioxide in the cytosol. 4-methyl-3-oxo-hexanoyl-ACPmalonyl-[acyl-carrier-protein] C-acyltransferase (decarboxylating) (EC 2.3.1.41), encoded by (ERR2221341.contigs.RAST.CDS.149 or ERR2221341.contigs.RAST.CDS.535) and ERR2221341.contigs.RAST.CDS.154. MetaNetX MNXR47554.
- 4-methyl-3-oxo-hexanoyl-ACP + proton + Nicotinamide adenine dinucleotide phosphate - reduced <-> 4-methyl-3-hydroxy-hexanoyl-ACP + Nicotinamide adenine dinucleotide phosphate in the cytosol. 4-methyl-3-oxo-hexanoyl-ACPNADP+ oxidoreductase (EC 1.1.1.100), encoded by ERR2221341.contigs.RAST.CDS.150. MetaNetX MNXR27634.
- 4-methyl-3-hydroxy-hexanoyl-ACP -> 4-methyl-trans-hex-2-enoyl-ACP + Water in the cytosol. 4-methyl-3-hydroxy-hexanoyl-ACP hydro-lyase (EC 4.2.1.59), no gene assigned. MetaNetX MNXR27635.
- 4-methyl-trans-hex-2-enoyl-ACP + proton + Nicotinamide adenine dinucleotide - reduced -> 4-methyl-hexanoyl-ACP + Nicotinamide adenine dinucleotide in the cytosol. 4-methyl-trans-hex-2-enoyl-ACPNAD+ oxidoreductase (A-specific) (EC 1.3.1.9), encoded by ERR2221341.contigs.RAST.CDS.536. MetaNetX MNXR27707.
- 4-methyl-hexanoyl-ACP + proton + Malonyl-[acyl-carrier protein] -> 6-methyl-3-oxo-octanoyl-ACP + acyl carrier protein + Carbon dioxide in the cytosol. 4-methyl-hexanoyl-ACPmalonyl-[acyl-carrier-protein] C-acyltransferase (decarboxylating) (EC 2.3.1.41), encoded by ERR2221341.contigs.RAST.CDS.154 and (ERR2221341.contigs.RAST.CDS.149 or ERR2221341.contigs.RAST.CDS.535). MetaNetX MNXR47555.
- 6-methyl-3-oxo-octanoyl-ACP + proton + Nicotinamide adenine dinucleotide phosphate - reduced <-> 6-methyl-3-hydroxy-octanoyl-ACP + Nicotinamide adenine dinucleotide phosphate in the cytosol. 6-methyl-3-oxo-octanoyl-ACPNADP+ oxidoreductase (EC 1.1.1.100), encoded by ERR2221341.contigs.RAST.CDS.150. MetaNetX MNXR27638.
- 6-methyl-3-hydroxy-octanoyl-ACP -> 6-methyl-trans-oct-2-enoyl-ACP + Water in the cytosol. 6-methyl-3-hydroxy-octanoyl-ACP hydro-lyase (EC 4.2.1.59), no gene assigned. MetaNetX MNXR27639.
- 6-methyl-trans-oct-2-enoyl-ACP + proton + Nicotinamide adenine dinucleotide - reduced -> 6-methyl-octanoyl-ACP + Nicotinamide adenine dinucleotide in the cytosol. 6-methyl-trans-oct-2-enoyl-ACPNAD+ oxidoreductase (A-specific) (EC 1.3.1.9), encoded by ERR2221341.contigs.RAST.CDS.536. MetaNetX MNXR27708.
- 6-methyl-octanoyl-ACP + proton + Malonyl-[acyl-carrier protein] -> 8-methyl-3-oxo-decanoyl-ACP + acyl carrier protein + Carbon dioxide in the cytosol. 6-methyl-octanoyl-ACPmalonyl-[acyl-carrier-protein] C-acyltransferase (decarboxylating) (EC 2.3.1.41), encoded by ERR2221341.contigs.RAST.CDS.154 and (ERR2221341.contigs.RAST.CDS.535 or ERR2221341.contigs.RAST.CDS.149). MetaNetX MNXR47556.
- 8-methyl-3-oxo-decanoyl-ACP + proton + Nicotinamide adenine dinucleotide phosphate - reduced <-> 8-methyl-3-hydroxy-decanoyl-ACP + Nicotinamide adenine dinucleotide phosphate in the cytosol. 8-methyl-3-oxo-decanoyl-ACPNADP+ oxidoreductase (EC 1.1.1.100), encoded by ERR2221341.contigs.RAST.CDS.150. MetaNetX MNXR27642.
- 8-methyl-3-hydroxy-decanoyl-ACP -> 8-methyl-trans-dec-2-enoyl-ACP + Water in the cytosol. 8-methyl-3-hydroxy-decanoyl-ACP hydro-lyase (EC 4.2.1.59), no gene assigned. MetaNetX MNXR27643.
- 8-methyl-trans-dec-2-enoyl-ACP + proton + Nicotinamide adenine dinucleotide - reduced -> 8-methyl-decanoyl-ACP + Nicotinamide adenine dinucleotide in the cytosol. 8-methyl-trans-dec-2-enoyl-ACPNAD+ oxidoreductase (A-specific) (EC 1.3.1.9), encoded by ERR2221341.contigs.RAST.CDS.536. MetaNetX MNXR27709.
- 8-methyl-decanoyl-ACP + proton + Malonyl-[acyl-carrier protein] -> 10-methyl-3-oxo-dodecanoyl-ACP + acyl carrier protein + Carbon dioxide in the cytosol. 8-methyl-decanoyl-ACPmalonyl-[acyl-carrier-protein] C-acyltransferase (decarboxylating) (EC 2.3.1.41), encoded by ERR2221341.contigs.RAST.CDS.154 and (ERR2221341.contigs.RAST.CDS.149 or ERR2221341.contigs.RAST.CDS.535). MetaNetX MNXR47557.
- 10-methyl-3-oxo-dodecanoyl-ACP + proton + Nicotinamide adenine dinucleotide phosphate - reduced <-> 10-methyl-3-hydroxy-dodecanoyl-ACP + Nicotinamide adenine dinucleotide phosphate in the cytosol. 10-methyl-3-oxo-dodecanoyl-ACPNADP+ oxidoreductase (EC 1.1.1.100), encoded by ERR2221341.contigs.RAST.CDS.150. MetaNetX MNXR27646.
- 10-methyl-3-hydroxy-dodecanoyl-ACP -> 10-methyl-trans-dodec-2-enoyl-ACP + Water in the cytosol. 10-methyl-3-hydroxy-dodecanoyl-ACP hydro-lyase (EC 4.2.1.59), no gene assigned. MetaNetX MNXR27647.
- 10-methyl-trans-dodec-2-enoyl-ACP + proton + Nicotinamide adenine dinucleotide - reduced -> 10-methyl-dodecanoyl-ACP + Nicotinamide adenine dinucleotide in the cytosol. 10-methyl-trans-dodec-2-enoyl-ACPNAD+ oxidoreductase (A-specific) (EC 1.3.1.9), encoded by ERR2221341.contigs.RAST.CDS.536. MetaNetX MNXR27710.
- 10-methyl-dodecanoyl-ACP + proton + Malonyl-[acyl-carrier protein] -> 12-methyl-3-oxo-tetra-decanoyl-ACP + acyl carrier protein + Carbon dioxide in the cytosol. 10-methyl-dodecanoyl-ACPmalonyl-[acyl-carrier-protein] C-acyltransferase (decarboxylating) (EC 2.3.1.41), encoded by (ERR2221341.contigs.RAST.CDS.149 or ERR2221341.contigs.RAST.CDS.535) and ERR2221341.contigs.RAST.CDS.154. MetaNetX MNXR47558.
- 12-methyl-3-oxo-tetra-decanoyl-ACP + proton + Nicotinamide adenine dinucleotide phosphate - reduced <-> 12-methyl-3-hydroxy-tetra-decanoyl-ACP + Nicotinamide adenine dinucleotide phosphate in the cytosol. 12-methyl-3-oxo-tetra-decanoyl-ACPNADP+ oxidoreductase (EC 1.1.1.100), encoded by ERR2221341.contigs.RAST.CDS.150. MetaNetX MNXR27650.
- 12-methyl-3-hydroxy-tetra-decanoyl-ACP -> 12-methyl-trans-tetra-dec-2-enoyl-ACP + Water in the cytosol. 12-methyl-3-hydroxy-tetra-decanoyl-ACP hydro-lyase (EC 4.2.1.59), no gene assigned. MetaNetX MNXR27651.
- 12-methyl-trans-tetra-dec-2-enoyl-ACP + proton + Nicotinamide adenine dinucleotide - reduced -> 12-methyl-tetra-decanoyl-ACP + Nicotinamide adenine dinucleotide in the cytosol. 12-methyl-trans-tetra-dec-2-enoyl-ACPNAD+ oxidoreductase (A-specific) (EC 1.3.1.9), encoded by ERR2221341.contigs.RAST.CDS.536. MetaNetX MNXR27711.
- 12-methyl-tetra-decanoyl-ACP + proton + Malonyl-[acyl-carrier protein] -> 14-methyl-3-oxo-hexa-decanoyl-ACP + acyl carrier protein + Carbon dioxide in the cytosol. 12-methyl-tetra-decanoyl-ACPmalonyl-[acyl-carrier-protein] C-acyltransferase (decarboxylating) (EC 2.3.1.41), encoded by (ERR2221341.contigs.RAST.CDS.535 or ERR2221341.contigs.RAST.CDS.149) and ERR2221341.contigs.RAST.CDS.154. MetaNetX MNXR47559.
- 14-methyl-3-oxo-hexa-decanoyl-ACP + proton + Nicotinamide adenine dinucleotide phosphate - reduced <-> 14-methyl-3-hydroxy-hexa-decanoyl-ACP + Nicotinamide adenine dinucleotide phosphate in the cytosol. 14-methyl-3-oxo-hexa-decanoyl-ACPNADP+ oxidoreductase (EC 1.1.1.100), encoded by ERR2221341.contigs.RAST.CDS.150. MetaNetX MNXR27654.
- 14-methyl-3-hydroxy-hexa-decanoyl-ACP -> 14-methyl-trans-hexa-dec-2-enoyl-ACP + Water in the cytosol. 14-methyl-3-hydroxy-hexa-decanoyl-ACP hydro-lyase (EC 4.2.1.59), no gene assigned. MetaNetX MNXR27655.
- 14-methyl-trans-hexa-dec-2-enoyl-ACP + proton + Nicotinamide adenine dinucleotide - reduced -> 14-methyl-hexa-decanoyl-ACP + Nicotinamide adenine dinucleotide in the cytosol. 14-methyl-trans-hexa-dec-2-enoyl-ACPNAD+ oxidoreductase (A-specific) (EC 1.3.1.9), encoded by ERR2221341.contigs.RAST.CDS.536. MetaNetX MNXR27712.
- 10-methyl-trans-undec-2-enoyl-ACP + proton + Nicotinamide adenine dinucleotide - reduced -> 10-methyl-undecanoyl-ACP + Nicotinamide adenine dinucleotide in the cytosol. 10-methyl-trans-undec-2-enoyl-ACPNAD+ oxidoreductase (A-specific) (EC 1.3.1.9), encoded by ERR2221341.contigs.RAST.CDS.536. MetaNetX MNXR27722.
- 10-methyl-undecanoyl-ACP + proton + Malonyl-[acyl-carrier protein] -> 12-methyl-3-oxo-tridecanoyl-ACP + acyl carrier protein + Carbon dioxide in the cytosol. 10-methyl-undecanoyl-ACPmalonyl-[acyl-carrier-protein] C-acyltransferase (decarboxylating) (EC 2.3.1.41), encoded by (ERR2221341.contigs.RAST.CDS.149 or ERR2221341.contigs.RAST.CDS.535) and ERR2221341.contigs.RAST.CDS.154. MetaNetX MNXR47572.
- 12-methyl-3-oxo-tridecanoyl-ACP + proton + Nicotinamide adenine dinucleotide phosphate - reduced <-> 12-methyl-3-hydroxy-tridecanoyl-ACP + Nicotinamide adenine dinucleotide phosphate in the cytosol. 12-methyl-3-oxo-tridecanoyl-ACPNADP+ oxidoreductase (EC 1.1.1.100), encoded by ERR2221341.contigs.RAST.CDS.150. MetaNetX MNXR27700.
- 12-methyl-trans-tridec-2-enoyl-ACP + proton + Nicotinamide adenine dinucleotide - reduced -> 12-methyl-tridecanoyl-ACP + Nicotinamide adenine dinucleotide in the cytosol. 12-methyl-trans-tridec-2-enoyl-ACPNAD+ oxidoreductase (A-specific) (EC 1.3.1.9), encoded by ERR2221341.contigs.RAST.CDS.536. MetaNetX MNXR27723.
- 12-methyl-tridecanoyl-ACP + proton + Malonyl-[acyl-carrier protein] -> 14-methyl-3-oxo-pentadecanoyl-ACP + acyl carrier protein + Carbon dioxide in the cytosol. 12-methyl-tridecanoyl-ACPmalonyl-[acyl-carrier-protein] C-acyltransferase (decarboxylating) (EC 2.3.1.41), encoded by (ERR2221341.contigs.RAST.CDS.535 or ERR2221341.contigs.RAST.CDS.149) and ERR2221341.contigs.RAST.CDS.154. MetaNetX MNXR47573.
- 14-methyl-3-oxo-pentadecanoyl-ACP + proton + Nicotinamide adenine dinucleotide phosphate - reduced <-> 14-methyl-3-hydroxy-pentadecanoyl-ACP + Nicotinamide adenine dinucleotide phosphate in the cytosol. 14-methyl-3-oxo-pentadecanoyl-ACPNADP+ oxidoreductase (EC 1.1.1.100), encoded by ERR2221341.contigs.RAST.CDS.150. MetaNetX MNXR27704.
- 14-methyl-trans-pentadec-2-enoyl-ACP + proton + Nicotinamide adenine dinucleotide - reduced -> 14-methyl-pentadecanoyl-ACP + Nicotinamide adenine dinucleotide in the cytosol. 14-methyl-trans-pentadec-2-enoyl-ACPNAD+ oxidoreductase (A-specific) (EC 1.3.1.9), encoded by ERR2221341.contigs.RAST.CDS.536. MetaNetX MNXR27724.
- 4-methyl-trans-pent-2-enoyl-ACP + proton + Nicotinamide adenine dinucleotide - reduced -> 4-methyl-pentanoyl-ACP + Nicotinamide adenine dinucleotide in the cytosol. 4-methyl-trans-pent-2-enoyl-ACPNAD+ oxidoreductase (A-specific) (EC 1.3.1.9), encoded by ERR2221341.contigs.RAST.CDS.536. MetaNetX MNXR27719.
- 4-methyl-pentanoyl-ACP + proton + Malonyl-[acyl-carrier protein] -> 6-methyl-3-oxo-heptanoyl-ACP + acyl carrier protein + Carbon dioxide in the cytosol. 4-methyl-pentanoyl-ACPmalonyl-[acyl-carrier-protein] C-acyltransferase (decarboxylating) (EC 2.3.1.41), encoded by ERR2221341.contigs.RAST.CDS.154 and (ERR2221341.contigs.RAST.CDS.149 or ERR2221341.contigs.RAST.CDS.535). MetaNetX MNXR47569.
- 6-methyl-3-oxo-heptanoyl-ACP + proton + Nicotinamide adenine dinucleotide phosphate - reduced <-> 6-methyl-3-hydroxy-heptanoyl-ACP + Nicotinamide adenine dinucleotide phosphate in the cytosol. 6-methyl-3-oxo-heptanoyl-ACPNADP+ oxidoreductase (EC 1.1.1.100), encoded by ERR2221341.contigs.RAST.CDS.150. MetaNetX MNXR27688.
- 6-methyl-trans-hept-2-enoyl-ACP + proton + Nicotinamide adenine dinucleotide - reduced -> 6-methyl-heptanoyl-ACP + Nicotinamide adenine dinucleotide in the cytosol. 6-methyl-trans-hept-2-enoyl-ACPNAD+ oxidoreductase (A-specific) (EC 1.3.1.9), encoded by ERR2221341.contigs.RAST.CDS.536. MetaNetX MNXR27720.
- 6-methyl-heptanoyl-ACP + proton + Malonyl-[acyl-carrier protein] -> 8-methyl-3-oxo-nonanoyl-ACP + acyl carrier protein + Carbon dioxide in the cytosol. 6-methyl-heptanoyl-ACPmalonyl-[acyl-carrier-protein] C-acyltransferase (decarboxylating) (EC 2.3.1.41), encoded by ERR2221341.contigs.RAST.CDS.154 and (ERR2221341.contigs.RAST.CDS.149 or ERR2221341.contigs.RAST.CDS.535). MetaNetX MNXR47570.
- 8-methyl-3-oxo-nonanoyl-ACP + proton + Nicotinamide adenine dinucleotide phosphate - reduced <-> 8-methyl-3-hydroxy-nonanoyl-ACP + Nicotinamide adenine dinucleotide phosphate in the cytosol. 8-methyl-3-oxo-nonanoyl-ACPNADP+ oxidoreductase (EC 1.1.1.100), encoded by ERR2221341.contigs.RAST.CDS.150. MetaNetX MNXR27692.
- 8-methyl-trans-non-2-enoyl-ACP + proton + Nicotinamide adenine dinucleotide - reduced -> 8-methyl-nonanoyl-ACP + Nicotinamide adenine dinucleotide in the cytosol. 8-methyl-trans-non-2-enoyl-ACPNAD+ oxidoreductase (A-specific) (EC 1.3.1.9), encoded by ERR2221341.contigs.RAST.CDS.536. MetaNetX MNXR27721.
- 8-methyl-nonanoyl-ACP + proton + Malonyl-[acyl-carrier protein] -> 10-methyl-3-oxo-undecanoyl-ACP + acyl carrier protein + Carbon dioxide in the cytosol. 8-methyl-nonanoyl-ACPmalonyl-[acyl-carrier-protein] C-acyltransferase (decarboxylating) (EC 2.3.1.41), encoded by ERR2221341.contigs.RAST.CDS.154 and (ERR2221341.contigs.RAST.CDS.535 or ERR2221341.contigs.RAST.CDS.149). MetaNetX MNXR47571.
- 10-methyl-3-oxo-undecanoyl-ACP + proton + Nicotinamide adenine dinucleotide phosphate - reduced <-> 10-methyl-3-hydroxy-undecanoyl-ACP + Nicotinamide adenine dinucleotide phosphate in the cytosol. 10-methyl-3-oxo-undecanoyl-ACPNADP+ oxidoreductase (EC 1.1.1.100), encoded by ERR2221341.contigs.RAST.CDS.150. MetaNetX MNXR27696.
- ATP + Coenzyme A + tetradecanoate (n-C14:0) -> AMP + Diphosphate + Tetradecanoyl-CoA (n-C14:0CoA) in the cytosol. Fatty-Acid- Coenzyme A Ligase (Tetradecanoate) (EC 6.2.1.3), encoded by ERR2221341.contigs.RAST.CDS.1268.
- ATP + Coenzyme A + Hexadecanoate (n-C16:0) -> AMP + Palmitoyl-CoA (n-C16:0CoA) + Diphosphate in the cytosol. C160 Fatty Acid Activation (EC 6.2.1.3), encoded by ERR2221341.contigs.RAST.CDS.1268.
- ATP + Coenzyme A + Hexadecenoate (n-C16:1) <-> AMP + Hexadecenoyl-CoA (n-C16:1CoA) + Diphosphate in the cytosol. Fatty-Acid- Coenzyme A Ligase (Hexadecenoate), encoded by ERR2221341.contigs.RAST.CDS.1268. MetaNetX MNXR99156.
- ATP + Coenzyme A + octadecanoate (n-C18:0) -> AMP + Diphosphate + Stearoyl-CoA (n-C18:0CoA) in the cytosol. C180 Fatty Acid Activation (EC 6.2.1.3), encoded by ERR2221341.contigs.RAST.CDS.1268.
- ATP + Coenzyme A + octadecenoate (n-C18:1) -> AMP + Octadecenoyl-CoA (n-C18:1CoA) + Diphosphate in the cytosol. C181 Fatty Acid Activation (EC 6.2.1.3), encoded by ERR2221341.contigs.RAST.CDS.1268.
- ATP + Coenzyme A + Fatty acid (Anteiso-C15:0) <-> fa4coa,Anteiso-C15:0 CoA Anteisopentadecanoyl-CoA + AMP + Diphosphate in the cytosol. fatty-acid--CoA ligase (ANTEISO15) (EC 6.2.1.3), encoded by ERR2221341.contigs.RAST.CDS.1268. MetaNetX MNXR27602.
- ATP + Coenzyme A + Fatty acid (Anteiso-C17:0) <-> fa12coa,Anteiso-C17:0 CoA Anteisoheptadecanoyl-CoA + AMP + Diphosphate in the cytosol. fatty-acid--CoA ligase (ANTEISO17) (EC 6.2.1.3), encoded by ERR2221341.contigs.RAST.CDS.1268. MetaNetX MNXR27605.
- ATP + Coenzyme A + Fatty acid (Iso-C14:0) <-> AMP + fa1coa,Iso-C14:0 CoA Isotetradecanoyl-CoA + Diphosphate in the cytosol. fatty-acid--CoA ligase (ISO14) (EC 6.2.1.3), encoded by ERR2221341.contigs.RAST.CDS.1268. MetaNetX MNXR27601.
- ATP + Coenzyme A + Fatty acid (Iso-C15:0) <-> AMP + fa3coa,Iso-C15:0 CoA Isopentadecanoyl-CoA + Diphosphate in the cytosol. fatty-acid--CoA ligase (ISO15) (EC 6.2.1.3), encoded by ERR2221341.contigs.RAST.CDS.1268. MetaNetX MNXR27603.
- ATP + Coenzyme A + Fatty acid (iso-C16:0) <-> AMP + fa6coa,Iso-C16:0 CoA Isohexadecanoyl-CoA + Diphosphate in the cytosol. fatty-acid--CoA ligase (ISO16) (EC 6.2.1.3), encoded by ERR2221341.contigs.RAST.CDS.1268. MetaNetX MNXR27604.
- ATP + Coenzyme A + Fatty acid (Iso-C17:0) <-> AMP + fa11coa, Iso-C17:0 CoA Isoheptadecanoyl-CoA + Diphosphate in the cytosol. fatty-acid--CoA ligase (ISO17) (EC 6.2.1.3), encoded by ERR2221341.contigs.RAST.CDS.1268. MetaNetX MNXR27606.
- Acetyl-ACP + proton + Malonyl-[acyl-carrier protein] -> acyl carrier protein + Acetoacetyl-ACP + Carbon dioxide in the cytosol. beta-ketoacyl-ACP synthase (EC 2.3.1.41), encoded by ERR2221341.contigs.RAST.CDS.154 and (ERR2221341.contigs.RAST.CDS.149 or ERR2221341.contigs.RAST.CDS.535). MetaNetX MNXR83172.
- Acetoacetyl-ACP + proton + Nicotinamide adenine dinucleotide phosphate - reduced <-> (3R)-3-Hydroxyacyl-[acyl-carrier protein] + Nicotinamide adenine dinucleotide phosphate in the cytosol. 3-oxoacyl-[acyl-carrier-protein] reductase (n-C4:0) (EC 1.1.1.100), encoded by ERR2221341.contigs.RAST.CDS.150. MetaNetX MNXR74285.
- (3R)-3-Hydroxyacyl-[acyl-carrier protein] -> But-2-enoyl-[acyl-carrier protein] + Water in the cytosol. 3-hydroxyacyl-[acyl-carrier-protein] dehydratase (n-C4:0) (EC 4.2.1.59), no gene assigned. MetaNetX MNXR71008.
- But-2-enoyl-[acyl-carrier protein] + proton + Nicotinamide adenine dinucleotide - reduced -> Butyryl-ACP (n-C4:0ACP) + Nicotinamide adenine dinucleotide in the cytosol. enoyl-[acyl-carrier-protein] reductase (NADH) (n-C4:0) (EC 1.3.1.9), encoded by ERR2221341.contigs.RAST.CDS.536.
- Butyryl-ACP (n-C4:0ACP) + proton + Malonyl-[acyl-carrier protein] -> 3-Oxohexanoyl-[acyl-carrier protein] + acyl carrier protein + Carbon dioxide in the cytosol. 3-oxoacyl-[acyl-carrier-protein] synthase (n-C6:0) (EC 2.3.1.41), encoded by (ERR2221341.contigs.RAST.CDS.535 or ERR2221341.contigs.RAST.CDS.149) and ERR2221341.contigs.RAST.CDS.154. MetaNetX MNXR81385.
- 3-Oxohexanoyl-[acyl-carrier protein] + proton + Nicotinamide adenine dinucleotide phosphate - reduced <-> (R)-3-Hydroxyhexanoyl-[acyl-carrier protein] + Nicotinamide adenine dinucleotide phosphate in the cytosol. 3-oxoacyl-[acyl-carrier-protein] reductase (n-C6:0) (EC 1.1.1.100), encoded by ERR2221341.contigs.RAST.CDS.150. MetaNetX MNXR68190.
- (R)-3-Hydroxyhexanoyl-[acyl-carrier protein] -> Water + trans-Hex-2-enoyl-[acyl-carrier protein] in the cytosol. 3-hydroxyacyl-[acyl-carrier-protein] dehydratase (n-C6:0) (EC 4.2.1.59), no gene assigned. MetaNetX MNXR68177.
- proton + Nicotinamide adenine dinucleotide - reduced + trans-Hex-2-enoyl-[acyl-carrier protein] -> Hexanoyl-ACP (n-C6:0ACP) + Nicotinamide adenine dinucleotide in the cytosol. enoyl-[acyl-carrier-protein] reductase (NADH) (n-C6:0) (EC 1.3.1.9), encoded by ERR2221341.contigs.RAST.CDS.536. MetaNetX MNXR68780.
- proton + Hexanoyl-ACP (n-C6:0ACP) + Malonyl-[acyl-carrier protein] -> 3-Oxooctanoyl-[acyl-carrier protein] + acyl carrier protein + Carbon dioxide in the cytosol. 3-oxoacyl-[acyl-carrier-protein] synthase (n-C8:0) (EC 2.3.1.41), encoded by ERR2221341.contigs.RAST.CDS.154 and (ERR2221341.contigs.RAST.CDS.535 or ERR2221341.contigs.RAST.CDS.149). MetaNetX MNXR81386.
- 3-Oxooctanoyl-[acyl-carrier protein] + proton + Nicotinamide adenine dinucleotide phosphate - reduced <-> (R)-3-Hydroxyoctanoyl-[acyl-carrier protein] + Nicotinamide adenine dinucleotide phosphate in the cytosol. 3-oxoacyl-[acyl-carrier-protein] reductase (n-C8:0) (EC 1.1.1.100), encoded by ERR2221341.contigs.RAST.CDS.150. MetaNetX MNXR68191.
- (R)-3-Hydroxyoctanoyl-[acyl-carrier protein] -> Water + trans-Oct-2-enoyl-[acyl-carrier protein] in the cytosol. 3-hydroxyacyl-[acyl-carrier-protein] dehydratase (n-C8:0) (EC 4.2.1.59), no gene assigned. MetaNetX MNXR68178.
- proton + Nicotinamide adenine dinucleotide - reduced + trans-Oct-2-enoyl-[acyl-carrier protein] -> Nicotinamide adenine dinucleotide + Octanoyl-ACP (n-C8:0ACP) in the cytosol. enoyl-[acyl-carrier-protein] reductase (NADH) (n-C8:0) (EC 1.3.1.9), encoded by ERR2221341.contigs.RAST.CDS.536. MetaNetX MNXR68782.
- proton + Malonyl-[acyl-carrier protein] + Octanoyl-ACP (n-C8:0ACP) -> 3-Oxodecanoyl-[acyl-carrier protein] + acyl carrier protein + Carbon dioxide in the cytosol. 3-oxoacyl-[acyl-carrier-protein] synthase (n-C10:0) (EC 2.3.1.41), encoded by (ERR2221341.contigs.RAST.CDS.149 or ERR2221341.contigs.RAST.CDS.535) and ERR2221341.contigs.RAST.CDS.154. MetaNetX MNXR81380.
- 3-Oxodecanoyl-[acyl-carrier protein] + proton + Nicotinamide adenine dinucleotide phosphate - reduced <-> (R)-3-Hydroxydecanoyl-[acyl-carrier protein] + Nicotinamide adenine dinucleotide phosphate in the cytosol. 3-oxoacyl-[acyl-carrier-protein] reductase (n-C10:0) (EC 1.1.1.100), encoded by ERR2221341.contigs.RAST.CDS.150. MetaNetX MNXR68183.
- (R)-3-Hydroxydecanoyl-[acyl-carrier protein] -> Water + trans-Dec-2-enoyl-[acyl-carrier protein] in the cytosol. 3-hydroxyacyl-[acyl-carrier-protein] dehydratase (n-C10:0) (EC 4.2.1.59), no gene assigned. MetaNetX MNXR68167.
- proton + Nicotinamide adenine dinucleotide - reduced + trans-Dec-2-enoyl-[acyl-carrier protein] -> Decanoyl-ACP (n-C10:0ACP) + Nicotinamide adenine dinucleotide in the cytosol. enoyl-[acyl-carrier-protein] reductase (NADH) (n-C10:0) (EC 1.3.1.9), encoded by ERR2221341.contigs.RAST.CDS.536. MetaNetX MNXR68768.
- Decanoyl-ACP (n-C10:0ACP) + proton + Malonyl-[acyl-carrier protein] -> 3-Oxododecanoyl-[acyl-carrier protein] + acyl carrier protein + Carbon dioxide in the cytosol. 3-oxoacyl-[acyl-carrier-protein] synthase (n-C12:0) (EC 2.3.1.41), encoded by ERR2221341.contigs.RAST.CDS.154 and (ERR2221341.contigs.RAST.CDS.535 or ERR2221341.contigs.RAST.CDS.149). MetaNetX MNXR81381.
- 3-Oxododecanoyl-[acyl-carrier protein] + proton + Nicotinamide adenine dinucleotide phosphate - reduced <-> (R)-3-Hydroxydodecanoyl-[acyl-carrier protein] + Nicotinamide adenine dinucleotide phosphate in the cytosol. 3-oxoacyl-[acyl-carrier-protein] reductase (n-C12:0) (EC 1.1.1.100), encoded by ERR2221341.contigs.RAST.CDS.150. MetaNetX MNXR68184.
- (R)-3-Hydroxydodecanoyl-[acyl-carrier protein] -> Water + trans-Dodec-2-enoyl-[acyl-carrier protein] in the cytosol. 3-hydroxyacyl-[acyl-carrier-protein] dehydratase (n-C12:0) (EC 4.2.1.59), no gene assigned. MetaNetX MNXR68168.
- proton + Nicotinamide adenine dinucleotide - reduced + trans-Dodec-2-enoyl-[acyl-carrier protein] -> Dodecanoyl-ACP (n-C12:0ACP) + Nicotinamide adenine dinucleotide in the cytosol. enoyl-[acyl-carrier-protein] reductase (NADH) (n-C12:0) (EC 1.3.1.9), encoded by ERR2221341.contigs.RAST.CDS.536. MetaNetX MNXR68770.
- Dodecanoyl-ACP (n-C12:0ACP) + proton + Malonyl-[acyl-carrier protein] -> 3-Oxotetradecanoyl-[acyl-carrier protein] + acyl carrier protein + Carbon dioxide in the cytosol. 3-oxoacyl-[acyl-carrier-protein] synthase (n-C14:0) (EC 2.3.1.41), encoded by (ERR2221341.contigs.RAST.CDS.535 or ERR2221341.contigs.RAST.CDS.149) and ERR2221341.contigs.RAST.CDS.154. MetaNetX MNXR81382.
- 3-Oxotetradecanoyl-[acyl-carrier protein] + proton + Nicotinamide adenine dinucleotide phosphate - reduced <-> (R)-3-Hydroxytetradecanoyl-[acyl-carrier protein] + Nicotinamide adenine dinucleotide phosphate in the cytosol. 3-oxoacyl-[acyl-carrier-protein] reductase (n-C14:0) (EC 1.1.1.100), encoded by ERR2221341.contigs.RAST.CDS.150. MetaNetX MNXR68185.
- (R)-3-Hydroxytetradecanoyl-[acyl-carrier protein] -> Water + trans-Tetradec-2-enoyl-[acyl-carrier protein] in the cytosol. 3-hydroxyacyl-[acyl-carrier-protein] dehydratase (n-C14:0) (EC 4.2.1.59), no gene assigned. MetaNetX MNXR68170.
- proton + Nicotinamide adenine dinucleotide - reduced + trans-Tetradec-2-enoyl-[acyl-carrier protein] -> Myristoyl-ACP (n-C14:0ACP) + Nicotinamide adenine dinucleotide in the cytosol. enoyl-[acyl-carrier-protein] reductase (NADH) (n-C14:0) (EC 1.3.1.9), encoded by ERR2221341.contigs.RAST.CDS.536. MetaNetX MNXR68773.
- proton + Malonyl-[acyl-carrier protein] + Myristoyl-ACP (n-C14:0ACP) -> 3-Oxohexadecanoyl-[acyl-carrier protein] + acyl carrier protein + Carbon dioxide in the cytosol. 3-oxoacyl-[acyl-carrier-protein] synthase (n-C16:0) (EC 2.3.1.41), encoded by (ERR2221341.contigs.RAST.CDS.535 or ERR2221341.contigs.RAST.CDS.149) and ERR2221341.contigs.RAST.CDS.154. MetaNetX MNXR81383.
- 3-Oxohexadecanoyl-[acyl-carrier protein] + proton + Nicotinamide adenine dinucleotide phosphate - reduced <-> R-3-hydroxypalmitoyl-[acyl-carrier protein] + Nicotinamide adenine dinucleotide phosphate in the cytosol. 3-oxoacyl-[acyl-carrier-protein] reductase (n-C16:0) (EC 1.1.1.100), encoded by ERR2221341.contigs.RAST.CDS.150. MetaNetX MNXR68186.
- R-3-hydroxypalmitoyl-[acyl-carrier protein] -> Water + trans-Hexadec-2-enoyl-[acyl-carrier protein] in the cytosol. 3-hydroxyacyl-[acyl-carrier-protein] dehydratase (n-C16:0) (EC 4.2.1.59), no gene assigned. MetaNetX MNXR68172.
- proton + Nicotinamide adenine dinucleotide - reduced + trans-Hexadec-2-enoyl-[acyl-carrier protein] -> Nicotinamide adenine dinucleotide + Palmitoyl-ACP (n-C16:0ACP) in the cytosol. enoyl-[acyl-carrier-protein] reductase (NADH) (n-C16:0) (EC 1.3.1.9), encoded by ERR2221341.contigs.RAST.CDS.536. MetaNetX MNXR74372.
- proton + Malonyl-[acyl-carrier protein] + Palmitoyl-ACP (n-C16:0ACP) -> 3-Oxooctadecanoyl-[acyl-carrier protein] + acyl carrier protein + Carbon dioxide in the cytosol. 3-oxoacyl-[acyl-carrier-protein] synthase (n-C18:0) (EC 2.3.1.41), encoded by (ERR2221341.contigs.RAST.CDS.149 or ERR2221341.contigs.RAST.CDS.535) and ERR2221341.contigs.RAST.CDS.154. MetaNetX MNXR79893.
- 3-Oxooctadecanoyl-[acyl-carrier protein] + proton + Nicotinamide adenine dinucleotide phosphate - reduced <-> (R)-3-Hydroxyoctadecanoyl-[acyl-carrier protein] + Nicotinamide adenine dinucleotide phosphate in the cytosol. 3-oxoacyl-[acyl-carrier-protein] reductase (n-C18:0) (EC 1.1.1.100), encoded by ERR2221341.contigs.RAST.CDS.150. MetaNetX MNXR27735.
- (R)-3-Hydroxyoctadecanoyl-[acyl-carrier protein] -> Water + trans-octadec-2-enoyl-[acyl-carrier protein] in the cytosol. 3-hydroxyacyl-[acyl-carrier-protein] dehydratase (n-C18:0) (EC 4.2.1.59), no gene assigned. MetaNetX MNXR27736.
- proton + Nicotinamide adenine dinucleotide - reduced + trans-octadec-2-enoyl-[acyl-carrier protein] -> Nicotinamide adenine dinucleotide + Octadecanoyl-ACP (n-C18:0ACP) in the cytosol. enoyl-[acyl-carrier-protein] reductase (NADH) (n-C18:0) (EC 1.3.1.9), encoded by ERR2221341.contigs.RAST.CDS.536. MetaNetX MNXR27738.